ADP-L-glycero-beta-D-manno-heptose biosynthesis in Halomonas stenophila

Class: Nucleotide-sugar biosynthesis. Proteins placed by automatic annotation (unreviewed entries).

Sub-pathway: ADP-L-glycero-beta-D-manno-heptose from D-glycero-beta-D-manno-heptose 7-phosphate
Step 3 of 4: D-glycero-beta-D-manno-heptose 1-phosphate adenylyltransferase (EC 2.7.7.70); D-glycero-beta-D-manno-heptose-7-phosphate kinase (EC 2.7.1.167). Genes: hldE (FHR97_001444, A0A7W5ETR8)
  D-glycero-beta-D-manno-heptose 1-phosphate + ATP + H(+) = ADP-D-glycero-beta-D-manno-heptose + diphosphate [RHEA:27465]
  D-glycero-beta-D-manno-heptose 7-phosphate + ATP = D-glycero-beta-D-manno-heptose 1,7-bisphosphate + ADP + H(+) [RHEA:27473]
Step 4 of 4: ADP-glyceromanno-heptose 6-epimerase (EC 5.1.3.20). Genes: hldD (FHR97_001452, A0A7W5ESG5)
  ADP-D-glycero-beta-D-manno-heptose = ADP-L-glycero-beta-D-manno-heptose [RHEA:17577]
